A KEGG organism pathway
Organism: Pseudomonas marincola (Prokaryotes > Bacteria > other Gammaproteobacteria > Pseudomonas)
The steps and any description are KEGG's general ones. This genome's genes are matched to them by orthology.
Only part of this genome's gene assignments is listed here.

## Reaction sequence 1 (genes listed for only part of it)
1. CO2 + D-Ribulose 1,5-bisphosphate => 3-Phospho-D-glycerate. Reaction R00024.
2. 3-Phospho-D-glycerate => 3-Phospho-D-glyceroyl phosphate. ATP + 3-Phospho-D-glycerate <=> ADP + 3-Phospho-D-glyceroyl phosphate (R01512, EC 2.7.2.3). Catalysed by phosphoglycerate kinase: pgk (PMYSY11_0490).
3. 3-Phospho-D-glyceroyl phosphate => D-Glyceraldehyde 3-phosphate. D-Glyceraldehyde 3-phosphate + Orthophosphate + NAD+ <=> 3-Phospho-D-glyceroyl phosphate + NADH + H+ (R01061, EC 1.2.1.12). Catalysed by glyceraldehyde 3-phosphate dehydrogenase (phosphorylating): gap (PMYSY11_1914), gap (PMYSY11_2786).
4. D-Glyceraldehyde 3-phosphate <=> Glycerone phosphate (R01015, EC 5.3.1.1). Catalysed by triosephosphate isomerase (TIM): tpiA (PMYSY11_3674).
5. D-Glyceraldehyde 3-phosphate + Glycerone phosphate => D-Fructose 1,6-bisphosphate. D-Fructose 1,6-bisphosphate <=> Glycerone phosphate + D-Glyceraldehyde 3-phosphate (R01068, EC 4.1.2.13). Catalysed by fructose-bisphosphate aldolase, class II: fba (PMYSY11_0493).
6. D-Fructose 1,6-bisphosphate => D-Fructose 6-phosphate. D-Fructose 1,6-bisphosphate + H2O <=> D-Fructose 6-phosphate + Orthophosphate (R00762, EC 3.1.3.11). Catalysed by fructose-1,6-bisphosphatase I: fbp (PMYSY11_4164).
7. D-Fructose 6-phosphate + D-Glyceraldehyde 3-phosphate <=> D-Erythrose 4-phosphate + D-Xylulose 5-phosphate (R01067, EC 2.2.1.1). Catalysed by transketolase: tktA (PMYSY11_0488).
8. D-Erythrose 4-phosphate + Glycerone phosphate => Sedoheptulose 1,7-bisphosphate. Sedoheptulose 1,7-bisphosphate <=> Glycerone phosphate + D-Erythrose 4-phosphate (R01829, EC 4.1.2.13). Catalysed by fructose-bisphosphate aldolase, class II: fba.
9. From the product of step 7: D-Erythrose 4-phosphate + D-Fructose 6-phosphate => Sedoheptulose 7-phosphate + D-Glyceraldehyde 3-phosphate. Sedoheptulose 7-phosphate + D-Glyceraldehyde 3-phosphate <=> D-Erythrose 4-phosphate + D-Fructose 6-phosphate (R08575, EC 2.2.1.2). Catalysed by transaldolase: talB (PMYSY11_2108).
10. From the product of step 8: Sedoheptulose 1,7-bisphosphate => Sedoheptulose 7-phosphate. Reaction R01845.
11. Sedoheptulose 7-phosphate + D-Glyceraldehyde 3-phosphate <=> D-Ribose 5-phosphate + D-Xylulose 5-phosphate (R01641, EC 2.2.1.1). Catalysed by transketolase: tktA.
12. D-Ribose 5-phosphate <=> D-Ribulose 5-phosphate (R01056, EC 5.3.1.6). Catalysed by ribose 5-phosphate isomerase A: rpiA (PMYSY11_0267).
13. From the product of step 11: D-Xylulose 5-phosphate => D-Ribulose 5-phosphate. D-Ribulose 5-phosphate <=> D-Xylulose 5-phosphate (R01529, EC 5.1.3.1). Catalysed by ribulose-phosphate 3-epimerase: rpe (PMYSY11_0658).
14. D-Ribulose 5-phosphate => D-Ribulose 1,5-bisphosphate. Reaction R01523.

## Reaction sequence 2 (genes listed for only part of it)
1. Phosphoenolpyruvate => Oxaloacetate. Orthophosphate + Oxaloacetate <=> H2O + Phosphoenolpyruvate + CO2 (R00345, EC 4.1.1.31). Catalysed by phosphoenolpyruvate carboxylase: ppc (PMYSY11_3308).
2. Oxaloacetate <=> L-Aspartate. Reaction R00355.
3. L-Aspartate <=> Oxaloacetate. Reaction R00355.
4. Oxaloacetate => Phosphoenolpyruvate. ATP + Oxaloacetate <=> ADP + Phosphoenolpyruvate + CO2 (R00341, EC 4.1.1.49). Catalysed by phosphoenolpyruvate carboxykinase (ATP): pck (PMYSY11_0311).

## Further reactions
(S)-Malate <=> Pyruvate + CO2. (S)-Malate + NADP+ <=> Pyruvate + CO2 + NADPH + H+ (R00216, EC 1.1.1.40). Catalysed by malate dehydrogenase (oxaloacetate-decarboxylating)(NADP+): maeB (PMYSY11_4130).

The pathway described above: Carbon fixation in photosynthetic organisms - Pseudomonas marincola
KEGG pathway pmao00710
Class: Metabolism > Energy metabolism
